Urea degradation in Niveibacterium umoris

Class: Nitrogen metabolism. Proteins placed by automatic annotation (unreviewed entries).

Sub-pathway: CO(2) and NH(3) from urea (urease route)
Step 1 of 1: urease (EC 3.5.1.5). Genes: ureA (GGR36_003426, A0A840BM54), ureC (GGR36_003422, A0A840BTD7), ureB (GGR36_003423, A0A840BUQ0)
  urea + 2 H2O + H(+) = hydrogencarbonate + 2 NH4(+) [RHEA:20557]
